# Cell cycle organisation > cell cycle control > cyclin-dependent regulation > cyclin activities > cyclin (CYCP)

Organism: Asparagus officinalis
Source: MapMan bin assignment (PLAZA 5.0)

Genes assigned to this bin (8):
evm.TU.AsparagusV1_01.2537.V1.1, evm.TU.AsparagusV1_02.473.V1.1, evm.TU.AsparagusV1_04.2107.V1.1, evm.TU.AsparagusV1_07.1788.V1.1, evm.TU.AsparagusV1_07.2055.V1.1, evm.TU.AsparagusV1_08.2612.V1.1, evm.TU.AsparagusV1_10.778.V1.1, evm.TU.AsparagusV1_Unassigned.102.V1.1

Identifier: 13.1.1.1.7
Parent bin: Cell cycle organisation > cell cycle control > cyclin-dependent regulation > cyclin activities
